A KEGG organism pathway
Organism: Mycolicibacterium smegmatis MC2 155 (Prokaryotes > Bacteria > Actinomycetota > Mycolicibacterium)
The steps and any description are KEGG's general ones. This genome's genes are matched to them by orthology.

Genes:
  MSMEI_3813: Putative AAA ATPase Arc [K13527]
  prcA (MSMEI_3804): 20S proteasome A and B subunits [K03432; EC 3.4.25.1]
  prcB (MSMEI_3805): Proteasome (Beta subunit) PrcB [K03433; EC 3.4.25.1]

Name of this pathway: Proteasome - Mycolicibacterium smegmatis MC2 155
KEGG pathway msg03050
Class: Genetic Information Processing > Folding, sorting and degradation

The proteasome is a protein-destroying apparatus involved in many essential cellular functions, such as regulation of cell cycle, cell differentiation, signal transduction pathways, antigen processing for appropriate immune responses, stress signaling, inflammatory responses, and apoptosis. It is capable of degrading a variety of cellular proteins in a rapid and timely fashion and most substrate proteins are modified by ubiquitin before their degradation by the proteasome. The proteasome is a large protein complex consisting of a proteolytic core called the 20S particle and ancillary factors that regulate its activity in various ways. The most common form is the 26S proteasome containing one 20S core particle and two 19S regulatory particles that enable the proteasome to degrade ubiquitinated proteins by an ATP-dependent mechanism. Another form is the immunoproteasome containing two 11S regulatory particles, PA28 alpha and PA28 beta, which are induced by interferon gamma under the conditions of intensified immune response. Other regulatory particles include PA28 gamma and PA200. Although PA28 gamma also belongs to a family of activators of the 20S proteasome, it is localized within the nucleus and forms a homoheptamer. PA28 gamma has been implicated in the regulation of cell cycle progression and apoptosis. PA200 has been identified as a large nuclear protein that stimulates proteasomal hydrolysis of peptides.
